A KEGG organism pathway
Organism: Alistipes finegoldii (Prokaryotes > Bacteria > Bacteroidota > Alistipes)
Derived from the reference map by orthology, which does not show that the pathway is active here.

## Reaction sequence 1
Step 1: Pantothenate => D-4'-Phosphopantothenate. ATP + Pantothenate <=> ADP + D-4'-Phosphopantothenate (R03018, EC 2.7.1.33). Catalysed by type III pantothenate kinase: Alfi_2382.
Step 2: D-4'-Phosphopantothenate => (R)-4'-Phosphopantothenoyl-L-cysteine. CTP + D-4'-Phosphopantothenate + L-Cysteine <=> CMP + Diphosphate + (R)-4'-Phosphopantothenoyl-L-cysteine (R04231, EC 6.3.2.5). Catalysed by phosphopantothenoylcysteine decarboxylase / phosphopantothenate---cysteine ligase: Alfi_0944.
Step 3: (R)-4'-Phosphopantothenoyl-L-cysteine => Pantetheine 4'-phosphate. (R)-4'-Phosphopantothenoyl-L-cysteine <=> Pantetheine 4'-phosphate + CO2 (R03269, EC 4.1.1.36). Catalysed by phosphopantothenoylcysteine decarboxylase / phosphopantothenate---cysteine ligase: Alfi_0944.
Step 4: Pantetheine 4'-phosphate <=> Dephospho-CoA. ATP + Pantetheine 4'-phosphate <=> Diphosphate + Dephospho-CoA (R03035, EC 2.7.7.3). Catalysed by pantetheine-phosphate adenylyltransferase: Alfi_0444.
Step 5: Dephospho-CoA => CoA. ATP + Dephospho-CoA <=> ADP + CoA (R00130, EC 2.7.1.24). Catalysed by dephospho-CoA kinase: Alfi_2851.

## Reaction sequence 2 (genes listed for only part of it)
Step 1: L-Valine <=> 3-Methyl-2-oxobutanoic acid. L-Valine + 2-Oxoglutarate <=> 3-Methyl-2-oxobutanoic acid + L-Glutamate (R01214, EC 2.6.1.42). Catalysed by branched-chain amino acid aminotransferase: Alfi_1490.
Step 2: 3-Methyl-2-oxobutanoic acid => 2-Dehydropantoate. 5,10-Methylenetetrahydrofolate + 3-Methyl-2-oxobutanoic acid + H2O <=> Tetrahydrofolate + 2-Dehydropantoate (R01226, EC 2.1.2.11). Catalysed by 3-methyl-2-oxobutanoate hydroxymethyltransferase: Alfi_2678.
Step 3: 2-Dehydropantoate <=> (R)-Pantoate. Reaction R02472. No gene is listed for this step.
Step 4: New starting compound: L-Aspartate => beta-Alanine. L-Aspartate <=> beta-Alanine + CO2 (R00489, EC 4.1.1.11). Catalysed by aspartate 1-decarboxylase: Alfi_2480.
Step 5: (R)-Pantoate + beta-Alanine => Pantothenate. ATP + (R)-Pantoate + beta-Alanine <=> AMP + Diphosphate + Pantothenate (R02473, EC 6.3.2.1). Catalysed by pantoate--beta-alanine ligase: Alfi_2481.

## Further reactions
CoA + Apo-[acyl-carrier protein] => Acyl-carrier protein + Adenosine 3',5'-bisphosphate. CoA + Apo-[acyl-carrier protein] <=> Adenosine 3',5'-bisphosphate + Acyl-carrier protein (R01625, EC 2.7.8.-). Catalysed by 4'-phosphopantetheinyl transferase: Alfi_1642.
Pyruvate => (S)-2-Acetolactate. (S)-2-Acetolactate + CO2 <=> 2 Pyruvate (R00226, EC 2.2.1.6). Catalysed by acetolactate synthase I/II/III large subunit: Alfi_1458; acetolactate synthase I/III small subunit: Alfi_1459.
(S)-2-Acetolactate => (R)-2,3-Dihydroxy-3-methylbutanoate. (R)-2,3-Dihydroxy-3-methylbutanoate + NADP+ <=> (S)-2-Acetolactate + NADPH + H+ (R04439, EC 1.1.1.86). Catalysed by ketol-acid reductoisomerase: Alfi_1460.
(R)-2,3-Dihydroxy-3-methylbutanoate => 3-Methyl-2-oxobutanoic acid. (R)-2,3-Dihydroxy-3-methylbutanoate <=> 3-Methyl-2-oxobutanoic acid + H2O (R04441, EC 4.2.1.9). Catalysed by dihydroxy-acid dehydratase: Alfi_1457.
Pantetheine => Pantetheine 4'-phosphate. ATP + Pantetheine <=> ADP + Pantetheine 4'-phosphate (R02971, EC 2.7.1.33). Catalysed by type III pantothenate kinase: Alfi_2382.
N-((R)-Pantothenoyl)-L-cysteine => (R)-4'-Phosphopantothenoyl-L-cysteine. ATP + N-((R)-Pantothenoyl)-L-cysteine <=> ADP + (R)-4'-Phosphopantothenoyl-L-cysteine (R04391, EC 2.7.1.33). Catalysed by type III pantothenate kinase: Alfi_2382.

The pathway described above: Pantothenate and CoA biosynthesis - Alistipes finegoldii
KEGG pathway afd00770
Class: Metabolism > Metabolism of cofactors and vitamins

## Modules complete in this genome
Valine/isoleucine biosynthesis, pyruvate => valine / 2-oxobutanoate => isoleucine (M00019)
Coenzyme A biosynthesis, pantothenate => CoA (M00120)
